RNA biosynthesis > DNA-dependent RNA polymerase (Pol) complexes > Pol IV catalytic components > subunit 2
Oryza sativa ssp. japonica, MapMan bin assignment (PLAZA 5.0)

Identifier: 15.1.4.2
Parent bin: RNA biosynthesis > DNA-dependent RNA polymerase (Pol) complexes > Pol IV catalytic components

Genes assigned to this bin (1):
- LOC4337169 (DNA-directed RNA polymerases IV and V subunit 2)
